Tetrahydrofolate interconversion in Seinonella peptonophila

Class: One-carbon metabolism. Proteins placed by automatic annotation (unreviewed entries).

Member: glycine hydroxymethyltransferase (EC 2.1.2.1). Genes: glyA (SAMN05444392_105194, A0A1M4XUR7)
  (6R)-5,10-methylene-5,6,7,8-tetrahydrofolate + glycine + H2O = (6S)-5,6,7,8-tetrahydrofolate + L-serine [RHEA:15481]
Member: methylenetetrahydrofolate dehydrogenase (NADP(+)) (EC 1.5.1.5); methenyltetrahydrofolate cyclohydrolase (EC 3.5.4.9). Genes: folD (SAMN05444392_104130, A0A1M4X5I7)
  (6R)-5,10-methylene-5,6,7,8-tetrahydrofolate + NADP(+) = (6R)-5,10-methenyltetrahydrofolate + NADPH [RHEA:22812]
  (6R)-5,10-methenyltetrahydrofolate + H2O = (6R)-10-formyltetrahydrofolate + H(+) [RHEA:23700]
Other members. Genes: SAMN05444392_10854 (A0A1M4Z5P8)
